Pyridoxal phosphate biosynthesis in Candidatus Fukatsuia symbiotica 5D

Genome GCF_003122425.1 (Gammaproteobacteria); 3 of 8 orthologous groups present.

- dxs, Deoxyxylulose-5-phosphate synthase (COG1154; EC 2.2.1.7): CCS41_RS05405 (WP_072550627.1, 625 aa)
  D-glyceraldehyde 3-phosphate + pyruvate + H(+) = 1-deoxy-D-xylulose 5-phosphate + CO2
- pdxA, 4-hydroxy-L-threonine phosphate dehydrogenase PdxA (COG1995; EC 1.1.1.262): CCS41_RS03810 (WP_072550575.1, 346 aa)
  4-(phosphooxy)-L-threonine + NAD(+) = 3-amino-2-oxopropyl phosphate + CO2 + NADH
- pdxJ, Pyridoxine 5'-phosphate synthase PdxJ (COG0854; EC 2.6.99.2): CCS41_RS10795 (WP_072551075.1, 247 aa)
  3-amino-2-oxopropyl phosphate + 1-deoxy-D-xylulose 5-phosphate = pyridoxine 5'-phosphate + phosphate + 2 H2O + H(+)
Not found in this genome: PdxB (COG1052), pdxK (COG2240), pdxH (COG0259), SNZ1 (COG0214), SNZ2 (COG0311)
